A KEGG organism pathway
Organism: Luteibacter anthropi (Prokaryotes > Bacteria > other Gammaproteobacteria > Luteibacter)
Genes are placed on KEGG's reference pathway by orthology. The organism may not use every step.

Reactions:
1,3,4,6-Tetrachloro-1,4-cyclohexadiene => 2,4,5-Trichloro-2,5-cyclohexadiene-1-ol. 1,3,4,6-Tetrachloro-1,4-cyclohexadiene + H2O <=> 2,4,5-Trichloro-2,5-cyclohexadiene-1-ol + Hydrochloric acid (R05369, EC 3.8.1.5). Catalysed by haloalkane dehalogenase: KR767_06585.
2,4,5-Trichloro-2,5-cyclohexadiene-1-ol => 2,5-Dichloro-2,5-cyclohexadiene-1,4-diol. 2,4,5-Trichloro-2,5-cyclohexadiene-1-ol + H2O <=> 2,5-Dichloro-2,5-cyclohexadiene-1,4-diol + Hydrochloric acid (R05370, EC 3.8.1.5). Catalysed by haloalkane dehalogenase: KR767_06585.
2,5-Dichloro-carboxymethylenebut-2-en-4-olide => 2,5-Dichloro-4-oxohex-2-enedioate. 2,5-Dichloro-carboxymethylenebut-2-en-4-olide + H2O <=> 2,5-Dichloro-4-oxohex-2-enedioate (R06835, EC 3.1.1.45). Catalysed by carboxymethylenebutenolidase: KR767_05240.
cis-2-Chloro-4-carboxymethylenebut-2-en-1,4-olide => 2-Chloromaleylacetate. cis-2-Chloro-4-carboxymethylenebut-2-en-1,4-olide + H2O <=> 2-Chloromaleylacetate (R05511, EC 3.1.1.45). Catalysed by carboxymethylenebutenolidase: KR767_05240.
trans-4-Carboxymethylenebut-2-en-4-olide => 2-Maleylacetate. trans-4-Carboxymethylenebut-2-en-4-olide + H2O <=> 2-Maleylacetate (R06838, EC 3.1.1.45). Catalysed by carboxymethylenebutenolidase: KR767_05240.
cis-4-Carboxymethylenebut-2-en-4-olide => 2-Maleylacetate. cis-4-Carboxymethylenebut-2-en-4-olide + H2O <=> 2-Maleylacetate (R03893, EC 3.1.1.45). Catalysed by carboxymethylenebutenolidase: KR767_05240.
Protoanemonin => cis-Acetylacrylate. Protoanemonin + H2O <=> cis-Acetylacrylate (R05510, EC 3.1.1.45). Catalysed by carboxymethylenebutenolidase: KR767_05240.
beta-1,2,3,4,5,6-Hexachlorocyclohexane => beta-2,3,4,5,6-Pentachlorocyclohexanol. beta-1,2,3,4,5,6-Hexachlorocyclohexane + H2O <=> beta-2,3,4,5,6-Pentachlorocyclohexanol + Hydrochloric acid (R07669, EC 3.8.1.5). Catalysed by haloalkane dehalogenase: KR767_06585.
beta-2,3,4,5,6-Pentachlorocyclohexanol => beta-2,3,5,6-Tetrachloro-1,4-cyclohexanediol. beta-2,3,4,5,6-Pentachlorocyclohexanol + H2O <=> beta-2,3,5,6-Tetrachloro-1,4-cyclohexanediol + Hydrochloric acid (R07670, EC 3.8.1.5). Catalysed by haloalkane dehalogenase: KR767_06585.
2,3,5-Trichlorodienelactone => 2,3,5-Trichloromaleylacetate. 2,3,5-Trichlorodienelactone + H2O <=> 2,3,5-Trichloromaleylacetate (R09136, EC 3.1.1.45). Catalysed by carboxymethylenebutenolidase: KR767_05240.

This pathway is Chlorocyclohexane and chlorobenzene degradation - Luteibacter anthropi.
KEGG pathway lanh00361
Class: Metabolism > Xenobiotics biodegradation and metabolism
